Pathway: Protein processing in endoplasmic reticulum - Candidatus Methanogranum gryphiswaldense
KEGG pathway meuz04141
Organism: Candidatus Methanogranum gryphiswaldense (Prokaryotes > Archaea > Thermoplasmatota > Methanogranum)
The steps and any description are KEGG's general ones. This genome's genes are matched to them by orthology.
Class: Genetic Information Processing > Folding, sorting and degradation

The endoplasmic reticulum (ER) is a subcellular organelle where proteins are folded with the help of lumenal chaperones. Newly synthesized peptides enter the ER via the sec61 pore and are glycosylated. Correctly folded proteins are packaged into transport vesicles that shuttle them to the Golgi complex. Misfolded proteins are retained within the ER lumen in complex with molecular chaperones. Proteins that are terminally misfolded bind to BiP and are directed toward degradation through the proteasome in a process called ER-associated degradation (ERAD). Accumulation of misfolded proteins in the ER causes ER stress and activates a signaling pathway called the unfolded protein response (UPR). In certain severe situations, however, the protective mechanisms activated by the UPR are not sufficient to restore normal ER function and cells die by apoptosis.

Genes
* KRP56_00495: protein translocase SEC61 complex subunit gamma [K07342]
* KRP56_00055: CDC48 family AAA ATPase [K13525]
* KRP56_00425: CDC48 family AAA ATPase [K13525]
* htpG (KRP56_04000): molecular chaperone HtpG [K04079]
* KRP56_00420: Hsp20/alpha crystallin family protein [K13993]
* KRP56_01470: translation initiation factor IF-2 subunit alpha [K03237]
